Amanita_muscaria_koide_bx008_gca_000827485.Amanita_muscaria_Koide_BX008_v1.0 (zoey-rw/soil_microbe_GEMs): genome-scale metabolic model of Amanita muscaria Koide BX008
File Amanita_muscaria_koide_bx008_gca_000827485.Amanita_muscaria_Koide_BX008_v1.0.sbml in the GitHub repository zoey-rw/soil_microbe_GEMs.
Metabolic model of Amanita_muscaria_koide_bx008_gca_000827485.Amanita_muscaria_Koide_BX008_v1.0. This model was reconstructed with CarveMe for Fungi.

The model has 1698 reactions, 1323 metabolites and 474 genes. Metabolites by compartment: cytosol 641, extracellular 236, mitochondrion 224, peroxisome 125, endoplasmic reticulum 79, lipid particle 14, nucleus 4.
The model file names no subsystems; reactions are grouped by the subsystem or pathway that their identifiers have in BiGG, VMH, KEGG or MetaCyc, so a group may be only a fragment of its pathway.

Subsystems (reactions, genes):
- Transport: 384, 5
- Reactions with no subsystem: 381, 152
- Exchange and demand reactions: 239, 0
- Purine metabolism: 55, 35
- Pyrimidine metabolism: 54, 23
- Fatty acid biosynthesis: 40, 4
- Fatty acid elongation: 31, 5
- Sphingolipid metabolism: 26, 8
- Glycine, serine and threonine metabolism: 22, 20
- fatty acid elongation -- saturated: 22, 2
- Glycolysis / Gluconeogenesis: 19, 20
- Glycerophospholipid metabolism: 19, 15
- Aminoacyl-tRNA biosynthesis: 19, 20
- Alanine, aspartate and glutamate metabolism: 16, 15
- Steroid biosynthesis: 15, 10
- Phenylalanine, tyrosine and tryptophan biosynthesis: 15, 8
- Arginine and proline metabolism: 15, 13
- Fructose and mannose metabolism: 13, 12
- Glycerolipid metabolism: 13, 18
- Pentose phosphate pathway: 13, 15
- Thiamine metabolism: 13, 6
- Citrate cycle (TCA cycle): 12, 12
- Nicotinate and nicotinamide metabolism: 12, 10
- One carbon pool by folate: 11, 7
- Phenylalanine metabolism: 10, 13
- Vitamin B6 metabolism: 10, 4
- Biotin metabolism: 9, 4
- Pyruvate metabolism: 9, 9
- Glutathione metabolism: 9, 8
- Amino sugar and nucleotide sugar metabolism: 9, 9
- Cysteine and methionine metabolism: 9, 8
- Folate biosynthesis: 9, 4
- Inositol phosphate metabolism: 9, 9
- Pantothenate and CoA biosynthesis: 8, 9
- Terpenoid backbone biosynthesis: 8, 9
- Porphyrin and chlorophyll metabolism: 8, 9
- Pentose and glucuronate interconversions: 7, 6
- Riboflavin metabolism: 7, 6
- Lysine biosynthesis: 7, 6
- Histidine metabolism: 7, 6
- Valine, leucine and isoleucine biosynthesis: 6, 6
- Carotenoid biosynthesis: 6, 0
- Ubiquinone and other terpenoid-quinone biosynthesis: 6, 5
- Starch and sucrose metabolism: 6, 6
- Nitrogen metabolism: 6, 2
- Fatty Acid Degradation: 5, 3
- Glyoxylate and dicarboxylate metabolism: 4, 5
- Biosynthesis of unsaturated fatty acids: 4, 1
- Tyrosine metabolism: 4, 4
- Tryptophan metabolism: 4, 8
- Galactose metabolism: 4, 2
- Sulfur metabolism: 3, 4
- Carbon fixation in photosynthetic organisms: 3, 4
- beta-Alanine metabolism: 3, 3
- Streptomycin biosynthesis: 3, 2
- (aminomethyl)phosphonate degradation: 3, 1
- superpathway of ergosterol biosynthesis I: 2, 2
- Methane metabolism: 2, 2
- Retinol metabolism: 2, 0
- Synthesis and degradation of ketone bodies: 2, 3
- NAD/NADH phosphorylation and dephosphorylation: 2, 1
- Furfural degradation: 2, 0
- Taurine and hypotaurine metabolism: 2, 3
- ubiquinol-6 bypass biosynthesis (eukaryotic): 2, 0
- ethylene glycol biosynthesis (engineered): 1, 1
- formaldehyde oxidation II (glutathione-dependent): 1, 1
- heterolactic fermentation: 1, 1
- superpathway of branched chain amino acid biosynthesis: 1, 1
- sorbitol biosynthesis II: 1, 2
- Ascorbate and aldarate metabolism: 1, 1
- Dioxin degradation: 1, 5
- pyruvate fermentation to acetate and lactate I: 1, 2
- superpathway of cytosolic glycolysis (plants), pyruvate dehydrogenase and TCA cycle: 1, 1
- N-Glycan biosynthesis: 1, 1
- sedoheptulose bisphosphate bypass: 1, 1
- superpathway of chorismate metabolism: 1, 1
- pyruvate fermentation to ethanol II: 1, 1
- pyruvate fermentation to acetoin III: 1, 1
- Valine, leucine and isoleucine degradation: 1, 1
- Aminobenzoate degradation: 1, 1
- firefly bioluminescence: 1, 1
- Lysine degradation: 1, 1

Biomass reaction BIOMASS - artificial: 0.253 (1->3)-beta-D-glucan 1 g [cytosol] + 0.048 ash 1 g [cytosol] + 60 ATP(4-) [cytosol] + 0.01 chitin 1 g [cytosol] + 0.005 DNA 1 g [cytosol] + 0.1 glycogen 1 g [cytosol] + 60 water [cytosol] + 0.07 mannan 1 g [cytosol] + 0.04 phospholipid 1 g [cytosol] + 0.4 protein [cytosol] + 0.058 RNA 1 g [cytosol] + 0.001 sterol [endoplasmic reticulum] + 0.015 Trehalose 1 g [cytosol] + 0.0001 ferricytochrome c [cytosol] + 0.0001 ferrocytochrome c [cytosol] + 0.0001 retinoate [cytosol] + 0.0001 thiamine(+) triphosphate(4-) [cytosol] + 0.0001 riboflavin(1-) [cytosol] + 0.0001 biotinate [cytosol] + 0.0001 ubiquinone-6 [mitochondrion] + 0.0001 coenzyme A(4-) [cytosol] + 0.0001 (6S)-5,6,7,8-tetrahydrofolate [cytosol] => 60 ADP(3-) [cytosol] + biomass 1 gDCW [cytosol] + 60 H+ [cytosol] + 60 hydrogenphosphate [cytosol]